Cellular responses to mechanical stimuli

Organism: Plasmodium falciparum
Source: Reactome R-PFA-9855142; GO: cellular response to mechanical stimulus (GO:0071260)

Inferred computationally, by protein orthology, from the curated human pathway; names of forms and residue numbers follow that pathway's proteins.

Parent pathway: Cellular responses to stimuli
Sub-pathways:
- Response of endothelial cells to shear stress

References, PMID: 36603156, 32550039, 24965068, 34245936, 37615786, 38433863, 30026699, 37863105, 33422128, 37595342, 34312536, 36368521, 35300215

Genes (sub-pathways included) (6): PF3D7_0724000, PF3D7_0923200, PF3D7_0934800, PF3D7_1121900, PKG, Q7KQK0